Organism: Zostera marina
Source: MapMan bin assignment (PLAZA 5.0)

Genes assigned to this bin (3):
- Zosma03g23300
- Zosma05g19320
- Zosma06g11070

MapMan bin: Cytoskeleton organisation > microtubular network > Kinesin microtubule-based motor protein activities > motor protein (Kinesin-4)
Identifier: 20.1.3.3
Parent bin: Cytoskeleton organisation > microtubular network > Kinesin microtubule-based motor protein activities
